Path2Models BMID000000140992: Ether lipid metabolism
Organism: Haliangium ochraceum (strain DSM 14365 / JCM 11303 / SMP-2)
4 reactions and 3 genes.
The model assigns no subsystems; reactions are grouped by the KEGG pathway of their KEGG reaction, so a group may be only a fragment of its pathway. Arrows are two-way because the pipeline did not curate directions.

- 1-acylglycerone 3-phosphate + fatty alcohol <=> Long-chain acid anion + O-alkylglycerone phosphate in the intracellular. 1-Acyl-glycerone-3-phosphate:long-chain-alcohol O-3-phospho-2-oxopropanyltransferase (EC 2.5.1.26), encoded by Hoch_3321. KEGG R04311.
- H(+) + 1-alkyl-sn-glycero-3-phosphocholine + acetate <=> 1-alkyl-2-acetyl-sn-glycero-3-phosphocholine + H2O in the intracellular. 1-Alkyl-2-acetyl-sn-glycero-3-phosphocholine acetohydrolase (EC 3.1.1.47), encoded by MetaCyc_GI43_1790_MONOMER. KEGG R04452.
- H(+) + phosphoethanolamine + 1-O-(alk-1-enyl)-2-O-acylglycerol <=> 1-(alk-1-enyl)-2-acyl-sn-glycero-3-phosphoethanolamine + H2O in the intracellular. Plasmenylethanolamine ethanolamine phosphohydrolase (EC 3.1.4.3), encoded by Hoch_4899. KEGG R07381.
- H(+) + 1-(alk-1-enyl)-2-acyl-sn-glycero-3-phosphoethanolamine + CMP <=> 1-O-(alk-1-enyl)-2-O-acylglycerol + CDP-ethanolamine(1-) in the intracellular. R07384 (EC 2.7.8.1), encoded by Hoch_4899. KEGG R07384.